MapMan bin: Nucleotide metabolism > purines > phosphotransfers > adenylate kinase
Species: Fragaria vesca
Database: MapMan bin assignment (PLAZA 5.0)
Identifier: 6.1.4.1
Parent bin: Nucleotide metabolism > purines > phosphotransfers

Genes assigned to this bin (6):
FvH4_5g07870, FvH4_6g53130, FvH4_7g20530, FvH4_5g31400, FvH4_1g01570, FvH4_6g15070
